L-threonine biosynthesis in Gluconobacter morbifer G707

Class: Amino-acid biosynthesis. Proteins placed by automatic annotation (unreviewed entries).

Sub-pathway: L-threonine from L-aspartate
Step 1 of 5: aspartate kinase (EC 2.7.2.4). Genes: GMO_12930 (G6XI83)
  L-aspartate + ATP = 4-phospho-L-aspartate + ADP [RHEA:23776]
Step 2 of 5: aspartate-semialdehyde dehydrogenase (EC 1.2.1.11). Genes: asd (GMO_17560, G6XK27)
  L-aspartate 4-semialdehyde + phosphate + NADP(+) = 4-phospho-L-aspartate + NADPH + H(+) [RHEA:24284]
Step 4 of 5: homoserine kinase (EC 2.7.1.39). Genes: thrB (GMO_14400, G6XIN0)
  L-homoserine + ATP = O-phospho-L-homoserine + ADP + H(+) [RHEA:13985]
Step 5 of 5: threonine synthase (EC 4.2.3.1). Genes: GMO_05750 (G6XGG0)
  O-phospho-L-homoserine + H2O = L-threonine + phosphate [RHEA:10840]

Not placed at a step:
Other members. Genes: GMO_02350 (G6XFH0)
